Clusters of the STRING functional association network
Organism: Prochlorococcus marinus str. MIT 9515

Flavoprotein-like superfamily, and Kinase activity: ABM71257.1, ABM71258.1, ABM71259.1, ABM71281.1, ABM71383.1
Mixed, incl. Vitamin B6 metabolism, and Methyltransferase small domain: ABM71267.1, tas, ABM71616.1, ABM72714.1, ABM72719.1, prmA, ABM72723.1, ABM72724.1, ABM72725.1, ABM72726.1, ABM72727.1
Mixed, incl. Methyltransferase small domain, and Plasma membrane-derived thylakoid photosystem II: prmA, ABM72723.1, ABM72724.1, ABM72725.1, ABM72727.1
Small ribosomal subunit, and Structural constituent of ribosome: rpsB, rpsO, rpsP, rpsJ, rpsG, rpsI, rpsK, rpsF
Mixed, incl. Chromosome segregation, and ABC transporter, CbiO/EcfA subunit: smc, ABM71348.1, ABM71388.1, aroQ, miaE, ABM71661.1, der, cbiQ, ABM71665.1, sepF, hslO, ABM71948.1, ABM71949.1, ABM71950.1, ABM71951.1, ABM72199.1, ABM72200.1, ABM72204.1, ABM72908.1
Mixed, incl. Reproduction, and Alanine racemase, N-terminal: aroQ, miaE, ABM71661.1, der, ABM71665.1, sepF
Mixed, incl. Mannosylation, and Disulfide bond: hslO, ABM71949.1, ABM71950.1, ABM71951.1, ABM72908.1
Mixed, incl. Sporulation, and Glycerolipid metabolism: ABM71750.1, pta, ABM71752.1, ABM71753.1, ABM71754.1, ABM73056.1, ABM73057.1
Mixed, incl. Lipid A metabolic process, and POTRA domain: ABM71277.1, ABM71489.1, ABM71490.1, lpxD, ABM72028.1, ABM72154.1, lpxB, lpxA, fabZ, lpxC, ABM72706.1, ABM72779.1, ABM72980.1
Lipid A biosynthesis: lpxD, lpxB, lpxA, fabZ, lpxC, ABM72706.1
Mixed, incl. Adenosine deaminase activity, and Metal-dependent hydrolase, composite domain superfamily: ABM71801.1, ABM71802.1, ABM71804.1, ABM72671.1, codA
Mixed, incl. MacB, ATP-binding domain, and FtsX-like permease family: salX, recG, ABM72036.1, ABM72039.1, ABM72040.1, ABM72041.1, ABM72042.1, ABM72043.1, ABM72201.1, salY, lspA, ABM72206.1, acrA
Mixed, incl. MacB, ATP-binding domain, and FtsX-like permease family: ABM72039.1, ABM72040.1, ABM72041.1, ABM72042.1, ABM72043.1
Mixed, incl. MacB, ATP-binding domain, and FtsX-like permease family: salX, ABM72201.1, salY, lspA, ABM72206.1, acrA
Photosystem, and Electron transporter, transferring electrons within cytochrome b6/f complex of photosystem II activity: psbX, ycf3, psbA, ABM71464.1, psbO, psbH, psbI, psbK, psbE, psbF, psbL, psbJ, psbB, psbM, petB, petD, psaE, petA, petC, psaJ, psaF, psaM, ABM71814.1, ABM71902.1, psaK, petG, gid, psbY, ABM72416.1, ABM72417.1, ABM72478.1, ABM72482.1, petM, ycf4, psbD, psbC, ABM72549.1, psaL, psaB, psaA, psaD, psaC, ABM73041.1
Photosystem, and Electron transporter, transferring electrons within cytochrome b6/f complex of photosystem II activity: psbX, ycf3, psbA, ABM71464.1, psbO, psbH, psbI, psbK, psbE, psbF, psbL, psbJ, psbB, psbM, petB, petD, psaE, petA, petC, psaJ, psaF, ABM71902.1, psaK, petG, ABM72478.1, ABM72482.1, petM, ycf4, psbD, psbC, ABM72549.1, psaL, psaB, psaA, psaD, psaC, ABM73041.1
Photosystem: psbX, ycf3, psbA, ABM71464.1, psbO, psbH, psbI, psbK, psbE, psbF, psbL, psbJ, psbB, psbM, psaE, psaJ, psaF, ABM71902.1, psaK, ABM72482.1, ycf4, psbD, psbC, ABM72549.1, psaL, psaB, psaA, psaD, psaC, ABM73041.1
Photosystem II: psbX, psbA, psbO, psbH, psbI, psbK, psbE, psbF, psbL, psbJ, psbB, psbM, ABM72482.1, psbD, psbC
Photosystem II: psbA, psbO, psbH, psbI, psbK, psbE, psbF, psbB, psbD, psbC
Photosynthetic electron transport in photosystem II, and Photosystem II cytochrome b559, N-terminal: psbE, psbF, psbB, psbD, psbC
Photosystem I: psaE, psaJ, psaF, ABM71902.1, psaK, ABM72549.1, psaL, psaB, psaA, psaD, psaC
Photosystem I: psaE, psaF, psaB, psaA, psaD, psaC
Electron transporter, transferring electrons within cytochrome b6/f complex of photosystem II activity, and Cytochrome complex: petB, petD, petA, petC, petG, petM
Mixed, incl. Oxidoreduction-driven active transmembrane transporter activity, and Phytochromobilin metabolic process: ABM71221.1, ABM71378.1, ABM71379.1, ndhF, ndhD, ndhE, ndhG, ndhI, ndhA, ndhH, ndhJ, ndhK, ndhC, ABM71578.1, ndhB, cyoC, cyoB, cyoA, ctaA, cyoE, petE, ABM71868.1, ABM72019.1, ABM72020.1, pcyA, ABM72045.1, ABM72046.1, ABM72187.1, petH, ABM72470.1, ABM72471.1, ctaE, ABM72525.1, ABM72720.1, ABM72835.1, wzb, pebB, pebA, ho1, acpP
Oxidoreduction-driven active transmembrane transporter activity, and Peptidase M16, N-terminal: ABM71221.1, ABM71378.1, ABM71379.1, ndhF, ndhD, ndhE, ndhG, ndhI, ndhA, ndhH, ndhJ, ndhK, ndhC, ABM71578.1, ndhB, cyoC, cyoB, cyoA, ctaA, cyoE, ABM71868.1, ABM72019.1, ABM72020.1, ABM72045.1, ABM72046.1, ABM72470.1, ABM72471.1, ctaE, ABM72525.1, acpP
Oxidoreduction-driven active transmembrane transporter activity, and Peptidase M16, N-terminal: ndhF, ndhD, ndhE, ndhG, ndhI, ndhA, ndhH, ndhJ, ndhK, ndhC, ABM71578.1, ndhB, cyoC, cyoB, cyoA, ctaA, cyoE, ABM71868.1, ABM72045.1, ABM72046.1, ABM72470.1, ABM72471.1, ctaE, ABM72525.1, acpP
Oxidoreductase activity, acting on NAD(P)H, quinone or similar compound as acceptor, and Peptidase M16, N-terminal: ndhF, ndhD, ndhE, ndhG, ndhI, ndhA, ndhH, ndhJ, ndhK, ndhC, ABM71578.1, ndhB, ABM71868.1, ABM72045.1, ABM72046.1, ABM72525.1, acpP
Quinone: ndhE, ndhG, ndhI, ndhA, ndhH, ndhJ, ndhK, ndhC, ndhB, ABM71868.1
Plastoquinone: ndhA, ndhH, ndhJ, ndhK, ndhC
Mixed, incl. Ribosomal large subunit assembly, and Translation protein SH3-like domain superfamily: rplS, rplU, rpmA, rpmI, rplT
Cytochrome-c oxidase activity: cyoC, cyoB, cyoA, ABM72470.1, ABM72471.1, ctaE
Mixed, incl. Phytochromobilin metabolic process, and 2Fe-2S ferredoxin-like superfamily: petE, pcyA, ABM72187.1, petH, ABM72720.1, ABM72835.1, wzb, pebB, pebA, ho1
Phytochromobilin metabolic process, and Suppression of apoptosis: pcyA, wzb, pebB, pebA, ho1
2Fe-2S ferredoxin-like superfamily, and Riboflavin synthase-like beta-barrel: petE, ABM72187.1, petH, ABM72720.1, ABM72835.1
Mixed, incl. STAS domain, and Protein carrier chaperone: ABM71681.1, ABM71682.1, ABM71684.1, ABM71919.1, ABM71920.1, ABM72810.1
Mixed, incl. Polyol catabolic process, and Efflux transmembrane transporter activity: ABM71315.1, rbn, ABM71317.1, ABM71318.1, ABM71319.1, suhB
Mixed, incl. Gdt1 family, and Protein of unknown function (DUF565): ABM72131.1, ABM72132.1, ABM72133.1, ABM72134.1, ABM72135.1, ABM72136.1
Mixed, incl. CBS domain superfamily, and Nickel cation binding: ABM71516.1, ABM71518.1, ABM71811.1, lnt, ABM72662.1, ABM72663.1
Ubiquinone and other terpenoid-quinone biosynthesis, and Potassium ion transport: ABM71301.1, citT, trkG, ABM71304.1, ABM71411.1, menE, menC, menA, menF, menD, menB
Ubiquinone and other terpenoid-quinone biosynthesis: ABM71411.1, menE, menC, menF, menD, menB
